Nutrient uptake > metal homeostasis > iron > long-distance iron transport > metal chelator nicotianamine transporter (TCR)
Oryza sativa Kitaake, MapMan bin assignment (PLAZA 5.0)

Identifier: 25.4.2.5.3
Parent bin: Nutrient uptake > metal homeostasis > iron > long-distance iron transport

Genes assigned to this bin (3):
- OsKitaake02g280400
- OsKitaake05g108000
- OsKitaake11g034300
